Organism: Caldicellulosiruptor owensensis OL. Proteins placed by automatic annotation (unreviewed entries).

Other members. Genes: Calow_0379 (E4Q3K5)

Pathway: tricarboxylic acid cycle (carbohydrate metabolism) in Caldicellulosiruptor owensensis OL.
